pyridoxal 5'-phosphate salvage I

Organism: Oryza punctata
Source: OpunctataCyc enzyme list, placed on PMN pathways by enzyme name (computationally predicted pathway/genome database)

Identifier: PLPSAL-PWY
Synonyms: vitamin B6 salvage I
Pathway class: Vitamin B6 Biosynthesis
Evidence in the reference record: experimental

Summary (from the reference record of this pathway):
General background: Vitamin B6 (VB6) exists in various forms such as the vitamers pyridoxal, pyridoxine and pyridoxamine from which the corresponding phosphorylated derivatives are formed. The active form of vitamin B6, i.e. pyridoxal 5'-phosphate (PLP) is metabolized via two pathways, the de novo biosynthetic pathway and the salvage pathway (this pathway) [PMID 16157873] [PMID 17512961]. VB6 is of essential importance for the survival of any organism as it acts as coenzyme for many enzymes (e.g. transaminases, decarboxylases, dehydratases, racemases) involved in the metabolism of amino acids [PMID 2192609]. In addition, VB6 has been shown to possess a perceived anti-oxidative property which biological significance however remains to be determined [PMID 10687384]. Animals do not have the metabolic ability to biosynthesize VB6 and have to intake the vitamin in their diet. It has been a subject of research to evaluate the evolution of the biosynthesis of vitamin B6 and derivatives in eubacteria, archaebacteria, and eukaryotes indicating the dynamic nature of this pathway, retention of enzymes/reactions involved in the interconversion of a range of vitamers [PMID 10024608] and the resulting differentiation of heterotrophy among the various species [PMID 15483325]. About the pathway: The pyridoxal 5'-phosphate salvage pathway comprises two main reactions catalyzed by pyridoxal kinase (PK) and pyridoxine 5'-phosphate oxidase (PPOX). The former enzyme catalyzes the transfer of a phosphate group from ATP to the 5-hydroxyl group of the B6 vitamers pyridoxal, pyridoxine and pyridoxamine, hence creating either the final pyridoxal 5'-phosphate (PLP) or the phosphorylated intermediates of pyridoxine and pyridoxamine. The enzyme has been isolated from and partially characterized in Arabidopsis thaliana being shown a close similarity to the structure of the mammalian counterpart enzyme [PMID 12244454]. In addition, pyridoxal kinase from Arabidopsis also was shown to contribute to the regulation of Na(+) and K(+) homeostasis [PMID 11910005] and root hair development in Arabidopsis [PMID 12068103]. The 5'-phosphorylated intermediates of pyridoxine and pyridoxamine are substrates for the bifunctional pyridoxine (pyridoxamine) 5'-phosphate oxidase (PPOX) catalyzing their oxidative conversion to pyridoxal 5'-phosphate (PLP). Two isoforms of this enzyme had been partially purified and characterized from wheat expressing different preferences for either pyridoxine 5'- phosphate alone or for both pyridoxine and pyridoxamine 5'-phosphate [PMID 7138019]. The gene encoding PPOX has also been cloned from Arabidopsis, recombinant expressed and partially characterized. In contrary to pyridoxal kinase (PK) predicted to be a cytosolic protein [PMID 12068103] the gene encoding pyridoxine (pyridoxamine) 5'-phosphate oxidase carries a N-terminal plastidial targeting signal [PMID 17224143].

Reactions in order:
1. H+ + NADPH + pyridoxal <=> NADP+ + pyridoxine (EC 1.1.1.65; PYRIDOXINE-4-DEHYDROGENASE-RXN)
   enzyme: pyridoxine 4-dehydrogenase, encoded by OPUNC09G18330, OPUNC10G14310, OPUNC07G02750, OPUNC07G02780
2. ATP + pyridoxine => H+ + ADP + pyridoxine 5'-phosphate (EC 2.7.1.35; PNKIN-RXN)
   no enzyme is linked to this step in the database
3. dioxygen + pyridoxine 5'-phosphate => hydrogen peroxide + pyridoxal 5'-phosphate (EC 1.4.3.5; PNPOXI-RXN)
   enzyme: pyridoxine 5'-phosphate oxidase, encoded by OPUNC10G07100, OPUNC03G01120, OPUNC03G01150
4. ATP + pyridoxamine => H+ + ADP + pyridoxamine 5'-phosphate (EC 2.7.1.35; PYRAMKIN-RXN)
   no enzyme is linked to this step in the database
5. dioxygen + H2O + pyridoxamine 5'-phosphate => ammonium + hydrogen peroxide + pyridoxal 5'-phosphate (EC 1.4.3.5; PMPOXI-RXN)
   enzyme: pyridoxamine 5'-phosphate oxidase, encoded by OPUNC10G07100, OPUNC03G01120, OPUNC03G01150
6. pyridoxal + ATP => pyridoxal 5'-phosphate + H+ + ADP (EC 2.7.1.35; PYRIDOXKIN-RXN)
   enzyme: pyridoxal kinase, encoded by OPUNC12G16300

Genes (8): OPUNC09G18330, OPUNC10G14310, OPUNC07G02750, OPUNC07G02780, OPUNC10G07100, OPUNC03G01120, OPUNC03G01150, OPUNC12G16300
